Glycolysis in Ramlibacter henchirensis

Class: Carbohydrate degradation. Proteins placed by automatic annotation (unreviewed entries).

Sub-pathway: D-glyceraldehyde 3-phosphate and glycerone phosphate from D-glucose
Step 2 of 4: glucose-6-phosphate isomerase (EC 5.3.1.9). Genes: pgi (EZ313_07955, A0A4Z0C4F7)
  alpha-D-glucose 6-phosphate = beta-D-fructose 6-phosphate [RHEA:11816]
Step 4 of 4: fructose-bisphosphate aldolase (EC 4.1.2.13). Genes: EZ313_09720 (A0A4Z0C9T1)
  beta-D-fructose 1,6-bisphosphate = D-glyceraldehyde 3-phosphate + dihydroxyacetone phosphate [RHEA:14729]

Sub-pathway: D-glyceraldehyde 3-phosphate from glycerone phosphate
Step 1 of 1: triose-phosphate isomerase (EC 5.3.1.1). Genes: tpiA (EZ313_13145, A0A4Z0BSE2)
  D-glyceraldehyde 3-phosphate = dihydroxyacetone phosphate [RHEA:18585]

Sub-pathway: pyruvate from D-glyceraldehyde 3-phosphate
Step 2 of 5: phosphoglycerate kinase (EC 2.7.2.3). Genes: pgk (EZ313_09710, A0A4Z0C5J6)
  (2R)-3-phosphoglycerate + ATP = (2R)-3-phospho-glyceroyl phosphate + ADP [RHEA:14801]
Step 3 of 5: phosphoglycerate mutase (2,3-diphosphoglycerate-dependent) (EC 5.4.2.11); phosphoglycerate mutase (2,3-diphosphoglycerate-independent) (EC 5.4.2.12). Genes: gpmA (EZ313_17560, A0A4Z0BYC5)
  (2R)-2-phosphoglycerate = (2R)-3-phosphoglycerate [RHEA:15901]
Step 4 of 5: phosphopyruvate hydratase (EC 4.2.1.11). Genes: eno (EZ313_03660, A0A4Z0C4F0)
  (2R)-2-phosphoglycerate = phosphoenolpyruvate + H2O [RHEA:10164]
Step 5 of 5: pyruvate kinase (EC 2.7.1.40). Genes: pyk (EZ313_00495, A0A4Z0C2W8), pyk (EZ313_09715, A0A4Z0C7B0)
  pyruvate + ATP = phosphoenolpyruvate + ADP + H(+) [RHEA:18157]

Not placed at a step:
Other members. Genes: EZ313_02895 (A0A4Z0C271)
